Organism: Kocuria marina subsp. indica. Proteins placed by automatic annotation (unreviewed entries).

Member: 3-hydroxyisobutyrate dehydrogenase (EC 1.1.1.31). Genes: SAMN06296028_10641 (A0A1X7CUL4)
  3-hydroxy-2-methylpropanoate + NAD(+) = 2-methyl-3-oxopropanoate + NADH + H(+) [RHEA:17681]

Pathway: L-valine degradation (amino-acid degradation) in Kocuria marina subsp. indica.
